EMBL GEMs Alkalilimnicola ehrlichii MLHE 1: Methylglyoxal Metabolism
Organism: Alkalilimnicola ehrlichii MLHE 1
4 reactions and 3 genes.
The model file names no subsystems; reactions are grouped by the subsystem or pathway that their identifiers have in BiGG, VMH, KEGG or MetaCyc, so a group may be only a fragment of its pathway.

1. Methylglyoxal synthase (MGSA), EC 4.2.3.3
   Dihydroxyacetone phosphate -> Methylglyoxal + Phosphate  (cytosol)
   Genes: none (spontaneous)

2. L-Lactaldehyde:NADP+ 1-oxidoreductase (LALDO3), EC 1.2.1.49
   H+ + Methylglyoxal + Nicotinamide adenine dinucleotide phosphate - reduced -> L-Lactaldehyde + Nicotinamide adenine dinucleotide phosphate  (cytosol)

3. Lactoylglutathione lyase (LGTHL), EC 4.4.1.5
   Reduced glutathione + Methylglyoxal -> (R)-S-Lactoylglutathione  (cytosol)
   Genes: WP_011628788.1

4. Hydroxyacylglutathione hydrolase (GLYOX), EC 3.1.2.6
   H2O + (R)-S-Lactoylglutathione -> Reduced glutathione + H+ + D-Lactate  (cytosol)
   Genes: WP_011628579.1 or WP_011629730.1

Genes: WP_011628579.1, WP_011629730.1, WP_011628788.1